A KEGG organism pathway
Organism: Steroidobacter denitrificans (Prokaryotes > Bacteria > other Gammaproteobacteria > Steroidobacter)
Projected from a reference pathway through KEGG orthologs, so not all of it need apply to this organism.

## Reaction sequence 1
(1) Phosphoenolpyruvate + D-Erythrose 4-phosphate => 2-Dehydro-3-deoxy-D-arabino-heptonate 7-phosphate. Phosphoenolpyruvate + D-Erythrose 4-phosphate + H2O <=> 2-Dehydro-3-deoxy-D-arabino-heptonate 7-phosphate + Orthophosphate (R01826, EC 2.5.1.54). Catalysed by 3-deoxy-7-phosphoheptulonate synthase: ACG33_08130, ACG33_11155.
(2) 2-Dehydro-3-deoxy-D-arabino-heptonate 7-phosphate => 3-Dehydroquinate. 2-Dehydro-3-deoxy-D-arabino-heptonate 7-phosphate <=> 3-Dehydroquinate + Orthophosphate (R03083, EC 4.2.3.4). Catalysed by 3-dehydroquinate synthase: ACG33_14445.
(3) 3-Dehydroquinate <=> 3-Dehydroshikimate. 3-Dehydroquinate <=> 3-Dehydroshikimate + H2O (R03084, EC 4.2.1.10). Catalysed by 3-dehydroquinate dehydratase II: ACG33_12100.
(4) 3-Dehydroshikimate <=> Shikimate. Shikimate + NADP+ <=> 3-Dehydroshikimate + NADPH + H+ (R02413, EC 1.1.1.25). Catalysed by shikimate dehydrogenase: ACG33_00510.
(5) Shikimate => Shikimate 3-phosphate. ATP + Shikimate <=> ADP + Shikimate 3-phosphate (R02412, EC 2.7.1.71). Catalysed by shikimate kinase: aroK (ACG33_14450).
(6) Shikimate 3-phosphate <=> 5-O-(1-Carboxyvinyl)-3-phosphoshikimate. Phosphoenolpyruvate + Shikimate 3-phosphate <=> Orthophosphate + 5-O-(1-Carboxyvinyl)-3-phosphoshikimate (R03460, EC 2.5.1.19). Catalysed by 3-phosphoshikimate 1-carboxyvinyltransferase: ACG33_07105.
(7) 5-O-(1-Carboxyvinyl)-3-phosphoshikimate => Chorismate. 5-O-(1-Carboxyvinyl)-3-phosphoshikimate <=> Chorismate + Orthophosphate (R01714, EC 4.2.3.5). Catalysed by chorismate synthase: ACG33_10385.

## Reaction sequence 2
(1) Chorismate => Anthranilate. Chorismate + Ammonia <=> Anthranilate + Pyruvate + H2O (R00985, EC 4.1.3.27). Catalysed by anthranilate synthase component I: ACG33_14885; anthranilate synthase component II: ACG33_14880. Alternatively: Chorismate + L-Glutamine <=> Anthranilate + Pyruvate + L-Glutamate (R00986, EC 4.1.3.27). Catalysed by anthranilate synthase component I: ACG33_14885; anthranilate synthase component II: ACG33_14880.
(2) Anthranilate <=> N-(5-Phospho-D-ribosyl)anthranilate. N-(5-Phospho-D-ribosyl)anthranilate + Diphosphate <=> Anthranilate + 5-Phospho-alpha-D-ribose 1-diphosphate (R01073, EC 2.4.2.18). Catalysed by anthranilate phosphoribosyltransferase: ACG33_14875.
(3) N-(5-Phospho-D-ribosyl)anthranilate <=> 1-(2-Carboxyphenylamino)-1-deoxy-D-ribulose 5-phosphate (R03509, EC 5.3.1.24). Catalysed by phosphoribosylanthranilate isomerase: ACG33_14865.
(4) 1-(2-Carboxyphenylamino)-1-deoxy-D-ribulose 5-phosphate <=> Indoleglycerol phosphate. 1-(2-Carboxyphenylamino)-1-deoxy-D-ribulose 5-phosphate <=> Indoleglycerol phosphate + CO2 + H2O (R03508, EC 4.1.1.48). Catalysed by indole-3-glycerol phosphate synthase: ACG33_14870.
(5) Indoleglycerol phosphate <=> L-Tryptophan. L-Serine + Indoleglycerol phosphate <=> L-Tryptophan + D-Glyceraldehyde 3-phosphate + H2O (R02722, EC 4.2.1.20). Catalysed by tryptophan synthase alpha chain: ACG33_14855; tryptophan synthase beta chain: ACG33_14860; tryptophan synthase beta chain: ACG33_00165.

## Reaction sequence 3
(1) Chorismate <=> Prephenate (R01715, EC 5.4.99.5). Catalysed by chorismate mutase / prephenate dehydratase: ACG33_07095; chorismate mutase / prephenate dehydrogenase: ACG33_03225.
(2) Prephenate => Phenylpyruvate. Prephenate <=> Phenylpyruvate + H2O + CO2 (R01373, EC 4.2.1.51). Catalysed by chorismate mutase / prephenate dehydratase: ACG33_07095.
(3) Phenylpyruvate <=> L-Phenylalanine. L-Phenylalanine + 2-Oxoglutarate <=> Phenylpyruvate + L-Glutamate (R00694, EC 2.6.1.1, 2.6.1.9). Catalysed by aspartate aminotransferase: ACG33_07200; histidinol-phosphate aminotransferase: ACG33_07100, ACG33_07640.

## Reaction sequence 4
(1) Chorismate <=> Prephenate. Reaction R01715 (ACG33_07095, ACG33_03225), as in step 1 of reaction sequence 3.
(2) Prephenate <=> 3-(4-Hydroxyphenyl)pyruvate. Prephenate + NAD+ <=> 3-(4-Hydroxyphenyl)pyruvate + CO2 + NADH + H+ (R01728, EC 1.3.1.12). Catalysed by chorismate mutase / prephenate dehydrogenase: ACG33_03225.
(3) 3-(4-Hydroxyphenyl)pyruvate <=> L-Tyrosine. L-Tyrosine + 2-Oxoglutarate <=> 3-(4-Hydroxyphenyl)pyruvate + L-Glutamate (R00734, EC 2.6.1.1, 2.6.1.9). Catalysed by aspartate aminotransferase: ACG33_07200; histidinol-phosphate aminotransferase: ACG33_07100, ACG33_07640.

## Further reactions
* L-Arogenate => L-Phenylalanine. L-Arogenate <=> L-Phenylalanine + H2O + CO2 (R00691, EC 4.2.1.51). Catalysed by chorismate mutase / prephenate dehydratase: ACG33_07095.
* Chorismate => 3-Hydroxybenzoate. Chorismate <=> 3-Hydroxybenzoate + Pyruvate (R10597, EC 4.1.3.45). Catalysed by chorismate lyase / 3-hydroxybenzoate synthase: ACG33_00610.
* Indoleglycerol phosphate <=> Indole. Indoleglycerol phosphate <=> Indole + D-Glyceraldehyde 3-phosphate (R02340, EC 4.2.1.20). Catalysed by tryptophan synthase alpha chain: ACG33_14855; tryptophan synthase beta chain: ACG33_14860; tryptophan synthase beta chain: ACG33_00165.
* Indole => L-Tryptophan. L-Serine + Indole <=> L-Tryptophan + H2O (R00674, EC 4.2.1.20). Catalysed by tryptophan synthase alpha chain: ACG33_14855; tryptophan synthase beta chain: ACG33_14860; tryptophan synthase beta chain: ACG33_00165.

The pathway described above: Phenylalanine, tyrosine and tryptophan biosynthesis - Steroidobacter denitrificans
KEGG pathway sdf00400
Class: Metabolism > Amino acid metabolism

## Modules complete in this genome
* Shikimate pathway, phosphoenolpyruvate + erythrose-4P => chorismate (M00022)
* Tryptophan biosynthesis, chorismate => tryptophan (M00023)
